Vitamin B6 metabolism in Aspergillus clavatus (strain ATCC 1007 / CBS 513.65 / DSM 816 / NCTC 3887 / NRRL 1)
Subsystem of Path2Models BMID000000141456, a genome-scale metabolic model of Aspergillus clavatus (strain ATCC 1007 / CBS 513.65 / DSM 816 / NCTC 3887 / NRRL 1). It holds 14 reactions and 7 genes.
The model assigns no subsystems; reactions are grouped by the KEGG pathway of their KEGG reaction, so a group may be only a fragment of its pathway. Arrows are two-way because the pipeline did not curate directions.

- H2O + pyridoxamine 5'-phosphate(1-) + dioxygen <=> NH4(+) + pyridoxal 5'-phosphate + hydrogen peroxide in the intracellular. Pyridoxamine-5'-phosphate:oxygen oxidoreductase (deaminating) (EC 1.4.3.5), encoded by ACLA_013880.
- H2O + dioxygen + pyridoxaminium(1+) <=> NH4(+) + hydrogen peroxide + pyridoxal in the intracellular. Pyridoxamine:oxygen oxidoreductase (deaminating) (EC 1.4.3.5), encoded by ACLA_013880.
- H(+) + pyridoxal 5'-phosphate + ADP <=> ATP + pyridoxal in the intracellular. ATP:pyridoxal 5'-phosphotransferase (EC 2.7.1.35), encoded by ACLA_031380.
- H(+) + pyridoxal + NADPH <=> pyridoxine + NADP(+) in the intracellular. Pyridoxine:NADP+ 4-oxidoreductase (EC 1.1.1.65), encoded by ACLA_025270 or ACLA_013880.
- H(+) + pyridoxine 5'-phosphate(2-) + ADP <=> ATP + pyridoxine in the intracellular. ATP:pyridoxine 5'-phosphotransferase (EC 2.7.1.-, 2.7.1.35), encoded by ACLA_031380.
- dioxygen + pyridoxine <=> hydrogen peroxide + pyridoxal in the intracellular. Pyridoxine:oxygen oxidoreductase (deaminating) (EC 1.1.3.12, 1.4.3.5), encoded by ACLA_013880 or ACLA_025270.
- pyridoxal + phosphate <=> pyridoxal 5'-phosphate + H2O in the intracellular. pyridoxal-5'-phosphate phosphohydrolase (EC 3.1.3.74), encoded by ACLA_031380.
- H(+) + pyridoxal 5'-phosphate + 3 H2O + L-glutamate + phosphate <=> D-ribulose 5-phosphate(2-) + L-glutamine zwitterion + D-glyceraldehyde 3-phosphate in the intracellular. Pyridoxal 5-phosphate synthase (EC 4.3.3.6), encoded by ACLA_080410 or ACLA_012430.
- dioxygen + pyridoxine 5'-phosphate(2-) <=> pyridoxal 5'-phosphate + hydrogen peroxide in the intracellular. Pyridoxine 5-phosphate:oxygen oxidoreductase (EC 1.4.3.5), encoded by ACLA_013880.
- H2O + pyridoxine 5'-phosphate(2-) <=> pyridoxine + phosphate in the intracellular. pyridoxine-5'-phosphate phosphohydrolase (EC 3.1.3.74), encoded by ACLA_031380.
- H(+) + pyridoxamine 5'-phosphate(1-) + ADP <=> ATP + pyridoxaminium(1+) in the intracellular. ATP:pyridoxal 5'-phosphotransferase (EC 2.7.1.35), encoded by ACLA_031380.
- H2O + pyridoxamine 5'-phosphate(1-) <=> pyridoxaminium(1+) + phosphate in the intracellular. pyridoxamine-5'-phosphate phosphohydrolase (EC 3.1.3.74), encoded by ACLA_031380.
- H2O + 4-(phosphonooxy)-L-threonine <=> 4-hydroxy-L-threonine + phosphate in the intracellular. O-Phospho-4-hydroxy-L-threonine phospho-lyase (adding water) (EC 4.2.3.1), encoded by ACLA_036950.
- 2-oxoglutarate + 4-(phosphonooxy)-L-threonine <=> (R)-3-hydroxy-2-oxo-4-(phosphonatoooxy)butanoate + L-glutamate in the intracellular. O-Phospho-4-hydroxy-L-threonine:2-oxoglutarate aminotransferase (EC 2.6.1.52), encoded by ACLA_095570.